Adherens junction - Mesitornis unicolor (brown roatelo)
KEGG pathway mui04520
Organism: Mesitornis unicolor (brown roatelo) (Eukaryotes > Animals > Birds > other Neoaves)
Projected from a reference pathway through KEGG orthologs, so not all of it need apply to this organism.
Class: Cellular Processes > Cellular community - eukaryotes

Interactions and regulation (reference wiring, genes placed by orthology):
  Key: -> activation, -| inhibition, => induced expression, =| repressed expression, --- binding, -+- dissociation, ..> indirect effect, -/- lost interaction, ... state change.
  NECTIN1/104541335 [NECTIN3] --- NECTIN1/104541335 [NECTIN3]
  NECTIN1/104541335 [NECTIN3] -> PARD3
  NECTIN1/104541335 [NECTIN3] ..> SRC
  SRC -> FARP2 (phosphorylation)
  SRC ..> RAC1/RAC2/104537329 [RAC3]
  FARP2 -> CDC42
  CDC42 -> WASL; IQGAP1
  CDC42 ..> RAC1/RAC2/104537329 [RAC3]
  WASL -> 104535615 [ACTB_G1]/104539636 [ACTB_G1]/104538689 [ACTB_G1]
  104535615 [ACTB_G1]/104539636 [ACTB_G1]/104538689 [ACTB_G1] --- 104542436 [ACTN1_4]; TJP1; CTNNA1/104537110 [CTNNA]
  104542436 [ACTN1_4] --- LMO7; SSX2IP
  LMO7 --- AFDN
  AFDN --- NECTIN1/104541335 [NECTIN3]
  AFDN -> 104535615 [ACTB_G1]/104539636 [ACTB_G1]/104538689 [ACTB_G1]
  SSX2IP --- AFDN
  CTNNA1/104537110 [CTNNA] --- 104542436 [ACTN1_4]; CTNNB1
  IQGAP1 -> 104535615 [ACTB_G1]/104539636 [ACTB_G1]/104538689 [ACTB_G1]
  RAC1/RAC2/104537329 [RAC3] -> IQGAP1; the complex of WASF2/WASF1/WASF3 + BAIAP2
  the complex of WASF2/WASF1/WASF3 + BAIAP2 -> 104535615 [ACTB_G1]/104539636 [ACTB_G1]/104538689 [ACTB_G1]
  CTNND1 -> RAC1 group (RAC1, CDC42, RAC2, 104537329 [RAC3])
  RAC1 group -| IQGAP1
  SORBS1 --- AFDN
  ACP1 -> CTNNB1 (dephosphorylation)
  104536944 [CDH1] --- 104536944 [CDH1]; CTNNB1
  CSNK2A2/104537382 [CSNK2A] -> CTNNB1 (phosphorylation)
  104535946 [RHOA] -> 104535615 [ACTB_G1]/104539636 [ACTB_G1]/104538689 [ACTB_G1]
  104538070 [PTPRB] -> CTNNB1 (dephosphorylation)
  PTPRF -> CTNNB1 (dephosphorylation)
  PTPN1 -> CTNNB1 (dephosphorylation)
  PTPN6 -> CTNND1 (dephosphorylation)
  PTPRJ -> CTNND1 (dephosphorylation)
  CTNND1 -| 104535946 [RHOA]
  TCF7L2/LEF1/104543267 [TCF7] --- CTNNB1
  IGF1R -| CTNNB1 (phosphorylation)
  CTNNB1 -> CTNNB1
  104536944 [CDH1] -+- 104536944 [CDH1]; CTNNB1
  IQGAP1 -| CTNNB1
  SRC -| CTNNB1 (phosphorylation)
  YES1 -| CTNND1 (phosphorylation)
  YES1 -> FYN (phosphorylation)
  FYN -| CTNNB1; CTNND1 (phosphorylation)
  CTNNA1/104537110 [CTNNA] -+- CTNNB1; 104535615 [ACTB_G1]/104539636 [ACTB_G1]/104538689 [ACTB_G1]
  CTNNA1/104537110 [CTNNA] --- TJP1; AFDN
  104535615 [ACTB_G1]/104539636 [ACTB_G1]/104538689 [ACTB_G1] --- AFDN
  CDH5 --- CDH5
  CDH5 --- CTNNB1
  CTNNB1 --- 104547507 [CCM2]/104547345 [CCM2]
  104547507 [CCM2]/104547345 [CCM2] --- PDCD10; SMURF2/SMURF1
  SMURF2/SMURF1 -| 104535946 [RHOA] (ubiquitination)
  104535946 [RHOA] -> ROCK1
  ROCK1 -> 104534110 [MYL2] group (104534110 [MYL2], 104534675 [MYL9], 104539429 [MYL9], 104544041 [MYL10], 104548358 [MYL12], 104548359 [MYL12]) (phosphorylation)
  MET -| CTNND1; CTNNB1 (phosphorylation)
  EGFR -| CTNND1; CTNNB1 (phosphorylation)
  EGFR ..> 104534766 [ERK]
  104534766 [ERK] ..> SNAI2
  TGFBR2/TGFBR1/104538496 [TGFBR2] ..> 104540574 [SNAI1]; SMAD3
  HEG1 --- KRIT1
  KRIT1 --- 104547507 [CCM2]/104547345 [CCM2]; RAP1A/RAP1B
  RAP1A/RAP1B --- 104545119 [RADIL]
  ARHGAP29 -| 104535946 [RHOA]
  MAP3K7 -> NLK (phosphorylation)

Genes:
  NECTIN1 (104538221): nectin-1 [K06081]
  104541335: LOW QUALITY PROTEIN: nectin-3-like [K06592]
  PARD3 (104540708): partitioning defective 3 homolog [K04237]
  SRC (104541279): proto-oncogene tyrosine-protein kinase Src [K05704; EC 2.7.10.2]
  FARP2 (104536084): FERM, RhoGEF and pleckstrin domain-containing protein 2 [K06082]
  CDC42 (104545955): cell division control protein 42 homolog isoform X1 [K04393]
  RAC1 (104541483): ras-related C3 botulinum toxin substrate 1 [K04392]
  RAC2 (104542787): ras-related C3 botulinum toxin substrate 2 [K07860]
  104537329: ras-related C3 botulinum toxin substrate 3 [K07861]
  WASL (104535293): neural Wiskott-Aldrich syndrome protein [K23612]
  IQGAP1 (104533573): ras GTPase-activating-like protein IQGAP1 [K16848]
  BAIAP2 (104533591): brain-specific angiogenesis inhibitor 1-associated protein 2 [K05627]
  WASF1 (104546949): wiskott-Aldrich syndrome protein family member 1 [K05753]
  WASF2 (104548709): wiskott-Aldrich syndrome protein family member 2 [K05748]
  WASF3 (104534938): wiskott-Aldrich syndrome protein family member 3 [K06083]
  AFDN (104546637): afadin [K05702]
  LMO7 (104543142): LIM domain only protein 7 [K06084]
  SSX2IP (104540200): afadin- and alpha-actinin-binding protein [K06085]
  SORBS1 (104537099): sorbin and SH3 domain-containing protein 1 [K06086]
  104542436: alpha-actinin-1 isoform X1 [K05699]
  TJP1 (104541444): LOW QUALITY PROTEIN: tight junction protein ZO-1 [K05701]
  104536944: cadherin-1-like [K05689]
  CTNND1 (104538701): catenin delta-1 [K05690]
  CTNNB1 (104542983): catenin beta-1 [K02105]
  CTNNA1 (104539929): catenin alpha-1 [K05691]
  104537110: catenin alpha-2 [K05691]
  104535615: actin, cytoplasmic type 5 isoform X1 [K05692]
  104539636: LOW QUALITY PROTEIN: actin, cytoplasmic 1-like [K05692]
  104538689: actin, cytoplasmic 1-like [K05692]
  104535946: transforming protein RhoA [K04513]
  ACP1 (104534755): low molecular weight phosphotyrosine protein phosphatase [K14394; EC 3.1.3.2, 3.1.3.48]
  104538070: LOW QUALITY PROTEIN: receptor-type tyrosine-protein phosphatase beta-like [K05694; EC 3.1.3.48]
  PTPRF (104548441): receptor-type tyrosine-protein phosphatase F [K05695; EC 3.1.3.48]
  PTPN1 (104536306): tyrosine-protein phosphatase non-receptor type 1 [K05696; EC 3.1.3.48]
  PTPN6 (104534321): tyrosine-protein phosphatase non-receptor type 6 isoform X1 [K05697; EC 3.1.3.48]
  PTPRJ (104545268): receptor-type tyrosine-protein phosphatase eta [K05698; EC 3.1.3.48]
  CSNK2A2 (104543006): casein kinase II subunit alpha' [K03097; EC 2.7.11.1]
  104537382: casein kinase II subunit alpha isoform X1 [K03097; EC 2.7.11.1]
  104543267: lymphoid enhancer-binding factor 1-like [K02620]
  TCF7L2 (104548075): transcription factor 7-like 2 [K04491]
  LEF1 (104543451): lymphoid enhancer-binding factor 1 [K04492]
  IGF1R (104541385): insulin-like growth factor 1 receptor [K05087; EC 2.7.10.1]
  INSR (104542502): insulin receptor isoform X1 [K04527; EC 2.7.10.1]
  MET (104541996): hepatocyte growth factor receptor [K05099; EC 2.7.10.1]
  EGFR (104540611): epidermal growth factor receptor [K04361; EC 2.7.10.1]
  FYN (104545088): tyrosine-protein kinase Fyn isoform X1 [K05703; EC 2.7.10.2]
  YES1 (104538259): tyrosine-protein kinase Yes [K05705; EC 2.7.10.2]
  104534766: mitogen-activated protein kinase 1 [K04371; EC 2.7.11.24]
  SNAI2 (104542059): zinc finger protein SNAI2 [K05706]
  104540574: protein snail homolog Sna-like [K05707]
  TGFBR1 (104546253): TGF-beta receptor type-1 [K04674; EC 2.7.11.30]
  TGFBR2 (104545180): TGF-beta receptor type-2 [K04388; EC 2.7.11.30]
  104538496: TGF-beta receptor type-2-like [K04388; EC 2.7.11.30]
  SMAD3 (104536758): mothers against decapentaplegic homolog 3 isoform X1 [K23605]
  CREBBP (104541933): CREB-binding protein [K04498; EC 2.3.1.48]
  EP300 (104543391): LOW QUALITY PROTEIN: histone acetyltransferase p300 [K04498; EC 2.3.1.48]
  MAP3K7 (104536541): mitogen-activated protein kinase kinase kinase 7 isoform X1 [K04427; EC 2.7.11.25]
  NLK (104539228): LOW QUALITY PROTEIN: serine/threonine-protein kinase NLK [K04468; EC 2.7.11.24]
  CDH5 (104547455): cadherin-5 [K06533]
  HEG1 (104545430): protein HEG homolog 1 [K24472]
  KRIT1 (104546282): krev interaction trapped protein 1 [K17705]
  104547507: malcavernin-like [K26416]
  104547345: malcavernin-like [K26416]
  PDCD10 (104535059): programmed cell death protein 10 [K18269]
  SMURF2 (104539221): E3 ubiquitin-protein ligase SMURF2 [K04678; EC 2.3.2.26]
  SMURF1 (104534219): E3 ubiquitin-protein ligase SMURF1 [K04678; EC 2.3.2.26]
  RAP1A (104542974): ras-related protein Rap-1A [K04353]
  RAP1B (104537576): ras-related protein Rap-1b [K07836]
  104545119: ras-associating and dilute domain-containing protein-like [K26418]
  ARHGAP29 (104541672): rho GTPase-activating protein 29 [K20644]
  ROCK1 (104544086): rho-associated protein kinase 1 [K04514; EC 2.7.11.39]
  104534110: myosin regulatory light chain 2A, cardiac muscle isoform [K10351]
  104534675: myosin regulatory light polypeptide 9 [K12755]
  104539429: myosin regulatory light polypeptide 9-like [K12755]
  104544041: myosin regulatory light chain 2B, cardiac muscle isoform [K12756]
  104548358: myosin regulatory light chain 2, smooth muscle minor isoform-like isoform X1 [K12757]
  104548359: myosin regulatory light chain 2, smooth muscle minor isoform isoform X1 [K12757]
